Glycerophospholipid metabolism in Candidatus Thiomargarita nelsonii

Class: Membrane lipid metabolism. Proteins placed by automatic annotation (unreviewed entries).

Member: glycerol-3-phosphate dehydrogenase [NAD(P)(+)] (EC 1.1.1.94); glycerol-3-phosphate dehydrogenase (NAD(+)) (EC 1.1.1.8). Genes: gpsA (PN36_10950, A0A0A6PBW6), gpsA (THIOM_000813, A0A176S5L2)
  sn-glycerol 3-phosphate + NAD(+) = dihydroxyacetone phosphate + NADH + H(+) [RHEA:11092]
  sn-glycerol 3-phosphate + NADP(+) = dihydroxyacetone phosphate + NADPH + H(+) [RHEA:11096]
